A KEGG organism pathway
Organism: Penicillium psychrofluorescens (Eukaryotes > Fungi > Ascomycetes > Eurotiomycetes)
Genes are placed on KEGG's reference pathway by orthology. The organism may not use every step.
Only part of this genome's gene assignments is listed here.

## Reactions
Dolichyl phosphate D-mannose + [Protein]-L-serine <=> Dolichyl phosphate + G13027 (R07620, EC 2.4.1.109). Catalysed by dolichyl-phosphate-mannose-protein mannosyltransferase: pmt4 (300788506), pmt2 (300792609), pmt1 (300793285).
GDP-D-mannose + G13027 <=> GDP + G10737 (R09300, EC 2.4.1.-). Catalysed by alpha 1,2-mannosyltransferase: PFLUO_LOCUS4786 (300790659).
GDP-D-mannose + G10737 <=> GDP + G10842 (R09301, EC 2.4.1.-). Catalysed by alpha 1,2-mannosyltransferase: PFLUO_LOCUS4786.

Name of this pathway: Other types of O-glycan biosynthesis - Penicillium psychrofluorescens
KEGG pathway ppsf00514
Class: Metabolism > Glycan biosynthesis and metabolism
